MapMan bin: Amino acid metabolism > biosynthesis > shikimate family > shikimate pathway > chorismate synthase
Species: Carica papaya
Database: MapMan bin assignment (PLAZA 5.0)
Identifier: 4.1.5.1.6
Parent bin: Amino acid metabolism > biosynthesis > shikimate family > shikimate pathway

Genes assigned to this bin (1):
- Cpa.g.sc53.71
